Vitamins and Cofactor Biosynthesis in Tolypothrix bouteillei VB521301
Subsystem of EMBL GEMs Tolypothrix bouteillei VB521301, a genome-scale metabolic model of Tolypothrix bouteillei VB521301. It holds 6 reactions and 4 genes.
The model file names no subsystems; reactions are grouped by the subsystem or pathway that their identifiers have in BiGG, VMH, KEGG or MetaCyc, so a group may be only a fragment of its pathway.

reaction | equation | compartment | EC | gene rule | PMID
Oxygen Independent coproporphyrinogen-III oxidase | 2 S-Adenosyl-L-methionine + Coproporphyrinogen III + 2 Nicotinamide adenine dinucleotide phosphate - reduced + 2 Ferredoxin (oxidized form 4:2) => 2 CO2 + 2 5'-Deoxyadenosine + 2 H+ + 2 L-Methionine + 2 Nicotinamide adenine dinucleotide phosphate + Protoporphyrinogen IX + 2 Ferredoxin (reduced form 4:2) | cytosol | - | WP_038083211.1 | -
Hydroxymethylpyrimidine kinase (CTP) | 4-Amino-5-hydroxymethyl-2-methylpyrimidine + CTP => 4-Amino-2-methyl-5-phosphomethylpyrimidine + CDP + H+ | cytosol | - | WP_038105993.1 | -
Hydroxymethylpyrimidine kinase (UTP) | 4-Amino-5-hydroxymethyl-2-methylpyrimidine + UTP => 4-Amino-2-methyl-5-phosphomethylpyrimidine + H+ + UDP | cytosol | - | WP_038105993.1 | -
Hydroxymethylpyrimidine kinase (GTP) | 4-Amino-5-hydroxymethyl-2-methylpyrimidine + GTP => 4-Amino-2-methyl-5-phosphomethylpyrimidine + GDP + H+ | cytosol | - | WP_038105993.1 | -
5,10-methylenetetrahydrofolate reductase (FADH2) | Flavin adenine dinucleotide reduced + H+ + 5,10-Methylenetetrahydrofolate => 5-Methyltetrahydrofolate + Flavin adenine dinucleotide oxidized | cytosol | 1.7.99.5 | WP_038079966.1 | -
Phosphopantothenate-cysteine ligase | D-4'-Phosphopantothenate + CTP + L-Cysteine => N-((R)-4-Phosphopantothenoyl)-L-cysteine + CDP + H+ + Phosphate | cytosol | 6.3.2.5 | WP_038077562.1 | -

Genes: WP_038083211.1, WP_038105993.1, WP_038079966.1, WP_038077562.1